Pathway: Endocrine and other factor-regulated calcium reabsorption - Callithrix jacchus (white-tufted-ear marmoset)
KEGG pathway cjc04961
Organism: Callithrix jacchus (white-tufted-ear marmoset) (Eukaryotes > Animals > Mammals > Primates)
Genes are placed on KEGG's reference pathway by orthology. The organism may not use every step.
Class: Organismal Systems > Excretory system

[Interactions and regulation (reference wiring, genes placed by orthology)]
PTH activates PTH1R.
PTH1R activates GNAS/103787209 [GNAS].
GNAS/103787209 [GNAS] activates ADCY6/ADCY9.
ADCY6/ADCY9 activates 3',5'-Cyclic AMP.
3',5'-Cyclic AMP activates PRKACG group (PRKACG, PRKACA, PRKACB, 100407753 [PKA], 100408115 [PKA], 100409206 [PKA], 118151333 [PKA]).
PRKACG group activates TRPV5 by phosphorylation.
Calcitriol binds VDR.
VDR induces expression of TRPV5, CALB1 and SLC8A2/SLC8A1/SLC8A3.
Estradiol-17beta binds ESR1.
ESR1 induces expression of TRPV5, CALB1, ATP2B3 group (ATP2B3, ATP2B2, ATP2B1, ATP2B4) and SLC8A2/SLC8A1/SLC8A3.
RAB11A binds TRPV5.
TRPV5 binds RAB11A.
KL activates ATP1A1 group (ATP1A1, ATP1A2, ATP1A3, ATP1B2, ATP1B3, ATP1B1, ATP1B4, FXYD2, 100403160 [ATP1A]).
ATP1A1 group indirectly activates SLC8A2/SLC8A1/SLC8A3.
KLK1/100402826 [KLK1_2] activates BDKRB2.
BDKRB2 activates GNAQ.
GNAQ activates PLCB2 group (PLCB2, PLCB3, PLCB1, PLCB4).
PLCB2 group activates Diacylglycerol.
Diacylglycerol activates PRKCA/PRKCB/PRKCG.
PRKCA/PRKCB/PRKCG activates TRPV5 by phosphorylation.
KL activates TRPV5.
Calcium cation binds CALB1.
Calcium cation dissociates from CALB1.

[Genes]
KLK1 (100402463): kallikrein-1 [K01325; EC 3.4.21.35]
100402826: LOW QUALITY PROTEIN: kallikrein-2 [K01325; EC 3.4.21.35]
DNM1 (100388870): dynamin-1 isoform X1 [K01528; EC 3.6.5.5]
DNM3 (100406310): dynamin-3 isoform X3 [K01528; EC 3.6.5.5]
FXYD2 (103796045): sodium/potassium-transporting ATPase subunit gamma isoform X1 [K01538]
ATP1A1 (100393318): sodium/potassium-transporting ATPase subunit alpha-1 [K01539; EC 7.2.2.13]
ATP1A2 (100402438): sodium/potassium-transporting ATPase subunit alpha-2 [K01539; EC 7.2.2.13]
100403160: sodium\/potassium-transporting ATPase subunit alpha-4 isoform X1 [K01539; EC 7.2.2.13]
ATP1A3 (100410682): sodium/potassium-transporting ATPase subunit alpha-3 isoform X1 [K01539; EC 7.2.2.13]
ATP1B2 (100392174): sodium/potassium-transporting ATPase subunit beta-2 isoform X1 [K01540]
ATP1B3 (100412553): sodium/potassium-transporting ATPase subunit beta-3 [K01540]
ATP1B1 (100414358): sodium/potassium-transporting ATPase subunit beta-1 [K01540]
ATP1B4 (103794919): protein ATP1B4 isoform X3 [K01540]
PRKCA (100391814): protein kinase C alpha type [K02677; EC 2.7.11.13]
BDKRB2 (100399591): B2 bradykinin receptor [K03916]
PRKACG (100392123): LOW QUALITY PROTEIN: cAMP-dependent protein kinase catalytic subunit gamma [K04345; EC 2.7.11.11]
PRKACA (100400737): LOW QUALITY PROTEIN: cAMP-dependent protein kinase catalytic subunit alpha [K04345; EC 2.7.11.11]
PRKACB (100407692): cAMP-dependent protein kinase catalytic subunit beta isoform X1 [K04345; EC 2.7.11.11]
100407753: cAMP-dependent protein kinase catalytic subunit alpha [K04345; EC 2.7.11.11]
100408115: cAMP-dependent protein kinase catalytic subunit gamma-like [K04345; EC 2.7.11.11]
100409206: cAMP-dependent protein kinase catalytic subunit gamma-like [K04345; EC 2.7.11.11]
118151333: cAMP-dependent protein kinase catalytic subunit alpha-like [K04345; EC 2.7.11.11]
PTH1R (100402780): parathyroid hormone receptor 1 [K04585]
GNAS (100408515): guanine nucleotide-binding protein G(s) subunit alpha isoforms XLas isoform X2 [K04632]
103787209: guanine nucleotide-binding protein G(s) subunit alpha [K04632]
GNAQ (100403006): guanine nucleotide-binding protein G(q) subunit alpha isoform X2 [K04634]
CLTA (100414577): clathrin light chain A isoform X2 [K04644]
CLTB (100388767): clathrin light chain B isoform X2 [K04645]
CLTC (100406582): clathrin heavy chain 1 isoform X4 [K04646]
CLTCL1 (100407381): clathrin heavy chain 2 isoform X6 [K04646]
TRPV5 (100392581): transient receptor potential cation channel subfamily V member 5 [K04974]
PTH (100398037): parathyroid hormone [K05261]
SLC8A2 (100411164): sodium/calcium exchanger 2 [K05849]
SLC8A1 (100412198): sodium/calcium exchanger 1 isoform X1 [K05849]
SLC8A3 (100412630): sodium/calcium exchanger 3 isoform X4 [K05849]
ATP2B3 (100403194): plasma membrane calcium-transporting ATPase 3 isoform X4 [K05850; EC 7.2.2.10]
ATP2B2 (100404341): plasma membrane calcium-transporting ATPase 2 isoform X1 [K05850; EC 7.2.2.10]
ATP2B1 (100407701): plasma membrane calcium-transporting ATPase 1 isoform X2 [K05850; EC 7.2.2.10]
ATP2B4 (100410901): plasma membrane calcium-transporting ATPase 4 isoform X1 [K05850; EC 7.2.2.10]
PLCB2 (100386921): 1-phosphatidylinositol 4,5-bisphosphate phosphodiesterase beta-2 isoform X1 [K05858; EC 3.1.4.11]
PLCB3 (100400803): 1-phosphatidylinositol 4,5-bisphosphate phosphodiesterase beta-3 isoform X1 [K05858; EC 3.1.4.11]
PLCB1 (100409716): 1-phosphatidylinositol 4,5-bisphosphate phosphodiesterase beta-1 isoform X1 [K05858; EC 3.1.4.11]
PLCB4 (100410075): 1-phosphatidylinositol 4,5-bisphosphate phosphodiesterase beta-4 isoform X3 [K05858; EC 3.1.4.11]
RAB11A (100386325): ras-related protein Rab-11A [K07904]
ADCY6 (100406617): adenylate cyclase type 6 isoform X1 [K08046; EC 4.6.1.1]
ADCY9 (100405403): adenylate cyclase type 9 isoform X2 [K08049; EC 4.6.1.1]
VDR (100399941): vitamin D3 receptor isoform X1 [K08539]
ESR1 (100385918): estrogen receptor isoform X1 [K08550]
AP2A2 (100407362): AP-2 complex subunit alpha-2 isoform X1 [K11824]
AP2A1 (100414497): AP-2 complex subunit alpha-1 isoform X1 [K11824]
AP2B1 (100398465): AP-2 complex subunit beta isoform X3 [K11825]
100400602: AP-1 complex subunit beta-1-like [K11825]
AP2M1 (100385882): AP-2 complex subunit mu [K11826]
AP2S1 (100408626): AP-2 complex subunit sigma isoform X1 [K11827]
KL (100390871): klotho [K14756; EC 3.2.1.31]
CALB1 (100406048): calbindin isoform X1 [K14757]
PRKCB (100410136): protein kinase C beta type isoform X1 [K19662; EC 2.7.11.13]
PRKCG (100404028): protein kinase C gamma type isoform X1 [K19663; EC 2.7.11.13]
DNM2 (100412229): dynamin-2 isoform X4 [K23484; EC 3.6.5.5]
